Tyrosine metabolism - Acetobacterium carbinolicum
KEGG pathway acag00350
Organism: Acetobacterium carbinolicum (Prokaryotes > Bacteria > Clostridia > Acetobacterium)
Derived from the reference map by orthology, which does not show that the pathway is active here.
Only part of this genome's gene assignments is listed here.
Class: Metabolism > Amino acid metabolism

Reactions:
* 3,4-Dihydroxyphenylethyleneglycol <=> 3,4-Dihydroxymandelaldehyde. 3,4-Dihydroxyphenylethyleneglycol + NAD+ <=> 3,4-Dihydroxymandelaldehyde + NADH + H+ (R04880, EC 1.1.1.1). Catalysed by acetaldehyde dehydrogenase / alcohol dehydrogenase: adhE (ACIZ62_16490).
